A KEGG organism pathway
Organism: Bacillus megaterium NBRC 15308 = ATCC 14581 (Prokaryotes > Bacteria > Bacilli > Priestia)
The steps and any description are KEGG's general ones. This genome's genes are matched to them by orthology.

Reaction sequence 1 (genes listed for only part of it):
(1) Palmitoyl-CoA => trans-Hexadec-2-enoyl-CoA. Palmitoyl-CoA + FAD <=> trans-Hexadec-2-enoyl-CoA + FADH2 (R01279, EC 1.3.8.7). Catalysed by acyl-CoA dehydrogenase: BG04_4726.
(2) trans-Hexadec-2-enoyl-CoA <=> (S)-3-Hydroxyhexadecanoyl-CoA. (S)-3-Hydroxyhexadecanoyl-CoA <=> trans-Hexadec-2-enoyl-CoA + H2O (R04738, EC 4.2.1.17). Catalysed by enoyl-CoA hydratase: BG04_1723.
(3) (S)-3-Hydroxyhexadecanoyl-CoA <=> 3-Oxopalmitoyl-CoA. (S)-3-Hydroxyhexadecanoyl-CoA + NAD+ <=> 3-Oxopalmitoyl-CoA + NADH + H+ (R04737, EC 1.1.1.35). Catalysed by 3-hydroxyacyl-CoA dehydrogenase: BG04_1997.
(4) 3-Oxopalmitoyl-CoA <=> Tetradecanoyl-CoA + Acetyl-CoA. Tetradecanoyl-CoA + Acetyl-CoA <=> CoA + 3-Oxopalmitoyl-CoA (R03991, EC 2.3.1.16). Catalysed by acetyl-CoA acyltransferase: BG04_1996.
(5) Tetradecanoyl-CoA => trans-Tetradec-2-enoyl-CoA. Tetradecanoyl-CoA + FAD <=> trans-Tetradec-2-enoyl-CoA + FADH2 (R03990, EC 1.3.8.7). Catalysed by acyl-CoA dehydrogenase: BG04_4726.
(6) trans-Tetradec-2-enoyl-CoA <=> (S)-3-Hydroxytetradecanoyl-CoA. (S)-3-Hydroxytetradecanoyl-CoA <=> trans-Tetradec-2-enoyl-CoA + H2O (R04740, EC 4.2.1.17). Catalysed by enoyl-CoA hydratase: BG04_1723.
(7) (S)-3-Hydroxytetradecanoyl-CoA <=> 3-Oxotetradecanoyl-CoA. (S)-3-Hydroxytetradecanoyl-CoA + NAD+ <=> 3-Oxotetradecanoyl-CoA + NADH (R04739, EC 1.1.1.35). Catalysed by 3-hydroxyacyl-CoA dehydrogenase: BG04_1997.
(8) 3-Oxotetradecanoyl-CoA <=> Lauroyl-CoA + Acetyl-CoA. Lauroyl-CoA + Acetyl-CoA <=> CoA + 3-Oxotetradecanoyl-CoA (R03858, EC 2.3.1.16). Catalysed by acetyl-CoA acyltransferase: BG04_1996.
(9) Lauroyl-CoA => 2-trans-Dodecenoyl-CoA. Lauroyl-CoA + FAD <=> 2-trans-Dodecenoyl-CoA + FADH2 (R03857, EC 1.3.8.7). Catalysed by acyl-CoA dehydrogenase: BG04_4726.
(10) 2-trans-Dodecenoyl-CoA <=> (S)-3-Hydroxydodecanoyl-CoA. (S)-3-Hydroxydodecanoyl-CoA <=> 2-trans-Dodecenoyl-CoA + H2O (R04170, EC 4.2.1.17). Catalysed by enoyl-CoA hydratase: BG04_1723.
(11) (S)-3-Hydroxydodecanoyl-CoA <=> 3-Oxododecanoyl-CoA. (S)-3-Hydroxydodecanoyl-CoA + NAD+ <=> 3-Oxododecanoyl-CoA + NADH + H+ (R04741, EC 1.1.1.35). Catalysed by 3-hydroxyacyl-CoA dehydrogenase: BG04_1997.
(12) 3-Oxododecanoyl-CoA <=> Decanoyl-CoA + Acetyl-CoA. Decanoyl-CoA + Acetyl-CoA <=> CoA + 3-Oxododecanoyl-CoA (R04742, EC 2.3.1.16). Catalysed by acetyl-CoA acyltransferase: BG04_1996.
(13) Decanoyl-CoA => trans-Dec-2-enoyl-CoA. Decanoyl-CoA + FAD <=> trans-Dec-2-enoyl-CoA + FADH2 (R04754, EC 1.3.8.7). Catalysed by acyl-CoA dehydrogenase: BG04_4726.
(14) trans-Dec-2-enoyl-CoA <=> (S)-Hydroxydecanoyl-CoA. (S)-Hydroxydecanoyl-CoA <=> trans-Dec-2-enoyl-CoA + H2O (R04744, EC 4.2.1.17). Catalysed by enoyl-CoA hydratase: BG04_1723.
(15) (S)-Hydroxydecanoyl-CoA <=> 3-Oxodecanoyl-CoA. (S)-Hydroxydecanoyl-CoA + NAD+ <=> 3-Oxodecanoyl-CoA + NADH + H+ (R04743, EC 1.1.1.35). Catalysed by 3-hydroxyacyl-CoA dehydrogenase: BG04_1997.
(16) 3-Oxodecanoyl-CoA <=> Octanoyl-CoA + Acetyl-CoA. Octanoyl-CoA + Acetyl-CoA <=> CoA + 3-Oxodecanoyl-CoA (R03778, EC 2.3.1.16). Catalysed by acetyl-CoA acyltransferase: BG04_1996.
(17) Octanoyl-CoA => trans-Oct-2-enoyl-CoA. Octanoyl-CoA + FAD <=> trans-Oct-2-enoyl-CoA + FADH2 (R03777, EC 1.3.8.7). Catalysed by acyl-CoA dehydrogenase: BG04_4726.
(18) trans-Oct-2-enoyl-CoA <=> (S)-3-Hydroxyoctanoyl-CoA. (S)-3-Hydroxyoctanoyl-CoA <=> trans-Oct-2-enoyl-CoA + H2O (R04746, EC 4.2.1.17). Catalysed by enoyl-CoA hydratase: BG04_1723.
(19) (S)-3-Hydroxyoctanoyl-CoA <=> 3-Oxooctanoyl-CoA. (S)-3-Hydroxyoctanoyl-CoA + NAD+ <=> 3-Oxooctanoyl-CoA + NADH + H+ (R04745, EC 1.1.1.35). Catalysed by 3-hydroxyacyl-CoA dehydrogenase: BG04_1997.
(20) 3-Oxooctanoyl-CoA <=> Hexanoyl-CoA + Acetyl-CoA. Hexanoyl-CoA + Acetyl-CoA <=> CoA + 3-Oxooctanoyl-CoA (R04747, EC 2.3.1.16). Catalysed by acetyl-CoA acyltransferase: BG04_1996.
(21) Hexanoyl-CoA => trans-Hex-2-enoyl-CoA. Hexanoyl-CoA + FAD <=> trans-Hex-2-enoyl-CoA + FADH2 (R04751, EC 1.3.8.1, 1.3.8.7). Catalysed by butyryl-CoA dehydrogenase: BG04_2176; acyl-CoA dehydrogenase: BG04_4726.
(22) trans-Hex-2-enoyl-CoA <=> (S)-Hydroxyhexanoyl-CoA. Reaction R04749. No gene is listed for this step.
(23) (S)-Hydroxyhexanoyl-CoA <=> 3-Oxohexanoyl-CoA. (S)-Hydroxyhexanoyl-CoA + NAD+ <=> 3-Oxohexanoyl-CoA + NADH + H+ (R04748, EC 1.1.1.35). Catalysed by 3-hydroxyacyl-CoA dehydrogenase: BG04_1997.
(24) 3-Oxohexanoyl-CoA <=> Butanoyl-CoA + Acetyl-CoA. Acetyl-CoA + Butanoyl-CoA <=> CoA + 3-Oxohexanoyl-CoA (R01177, EC 2.3.1.16, 2.3.1.9). Catalysed by acetyl-CoA C-acetyltransferase: BG04_1324, BG04_2179, BG04_4744, BG04_4944; acetyl-CoA acyltransferase: BG04_1996.
(25) Butanoyl-CoA => Crotonoyl-CoA. Butanoyl-CoA + FAD <=> FADH2 + Crotonoyl-CoA (R01175, EC 1.3.8.1, 1.3.8.7). Catalysed by butyryl-CoA dehydrogenase: BG04_2176; acyl-CoA dehydrogenase: BG04_4726.
(26) Crotonoyl-CoA <=> (S)-3-Hydroxybutanoyl-CoA. (S)-3-Hydroxybutanoyl-CoA <=> Crotonoyl-CoA + H2O (R03026, EC 4.2.1.17). Catalysed by enoyl-CoA hydratase: BG04_1723.
(27) (S)-3-Hydroxybutanoyl-CoA <=> Acetoacetyl-CoA. (S)-3-Hydroxybutanoyl-CoA + NAD+ <=> Acetoacetyl-CoA + NADH + H+ (R01975, EC 1.1.1.35). Catalysed by 3-hydroxyacyl-CoA dehydrogenase: BG04_1997.
(28) Acetoacetyl-CoA <=> Acetyl-CoA. 2 Acetyl-CoA <=> CoA + Acetoacetyl-CoA (R00238, EC 2.3.1.16, 2.3.1.9). Catalysed by acetyl-CoA C-acetyltransferase: BG04_1324, BG04_2179, BG04_4744, BG04_4944; acetyl-CoA acyltransferase: BG04_1996.

Further reactions:
- Hexadecanoic acid <=> Palmitoyl-CoA. ATP + Hexadecanoic acid + CoA <=> AMP + Palmitoyl-CoA + Diphosphate (R01280, EC 6.2.1.3). Catalysed by long-chain-fatty-acid---CoA ligase: BG04_1725, BG04_2901, BG04_4728, BG04_4942.
- Primary alcohol <=> Aldehyde. Primary alcohol + NAD+ <=> Aldehyde + NADH + H+ (R00623, EC 1.1.1.1). Catalysed by S-(hydroxymethyl)glutathione dehydrogenase / alcohol dehydrogenase: BG04_4604, BG04_552.
- Aldehyde <=> Fatty acid. Aldehyde + NAD+ + H2O <=> Fatty acid + NADH + H+ (R00631, EC 1.2.1.3). Catalysed by aldehyde dehydrogenase (NAD+): BG04_287, BG04_3855, BG04_4339, BG04_4449.
- Fatty acid => alpha-Hydroxy fatty acid. [Reduced NADPH---hemoprotein reductase] + Fatty acid + Oxygen <=> alpha-Hydroxy fatty acid + [Oxidized NADPH---hemoprotein reductase] + H2O (R04121, EC 1.14.14.1). Catalysed by cytochrome P450 / NADPH-cytochrome P450 reductase: cYP102a1 (BG04_163).

The pathway described above: Fatty acid degradation - Bacillus megaterium NBRC 15308 = ATCC 14581
KEGG pathway bmeg00071
Class: Metabolism > Lipid metabolism

Modules complete in this genome:
- beta-Oxidation, acyl-CoA synthesis (M00086)
- beta-Oxidation (M00087)
